Organism: Poecilia reticulata. Proteins placed by automatic annotation (unreviewed entries).

Other members. Genes: ENSPREG00000004620.1 (A0A3P9NAX4), ENSPREG00000018026.1 (A0A3P9PXT2), ENSPREG00000022472.1 (A0A3P9QGE5)

Pathway: protein neddylation (protein modification) in Poecilia reticulata.
